Regulon: Pavir.5NG079300 targets (part 2 of 3)
Species: Panicum virgatum
Database: PlantRegMap
Method: promoter motif matches that lie in conserved elements or pass the FunTFBS conservation filter

Targets with a motif in a conserved element, continued:
Pavir.5NG194200, Pavir.5KG411300, Pavir.8KG323300, Pavir.2KG276200, Pavir.9KG210400, Pavir.3KG408300, Pavir.9KG540500, Pavir.1KG238000, Pavir.5NG565400, Pavir.1KG185000, Pavir.9NG696900, Pavir.5KG748700, Pavir.4NG204900, Pavir.2KG000200, Pavir.5KG711200, Pavir.5KG289600, Pavir.4KG344800, Pavir.6KG013100, Pavir.5NG484800, Pavir.6KG116900, Pavir.2KG380700, Pavir.6NG023500, Pavir.9KG427400, Pavir.9NG399200, Pavir.5KG618200,
Pavir.9KG089900, Pavir.5NG554700, Pavir.5NG087300, Pavir.2KG151600, Pavir.3NG065200, Pavir.3KG132000, Pavir.5NG299800, Pavir.5KG069400, Pavir.J365100, Pavir.5KG723700, Pavir.3KG528200, Pavir.J462400, Pavir.6KG398600, Pavir.5KG224900, Pavir.7KG424700, Pavir.3NG222200, Pavir.5KG699200, Pavir.1KG412800, Pavir.9NG102600, Pavir.J008900, Pavir.8KG033500, Pavir.9NG645400, Pavir.7KG178900, Pavir.7NG273200, Pavir.2NG349700,
Pavir.9NG061100, Pavir.9NG596900, Pavir.9KG371000, Pavir.3NG283500, Pavir.9NG730100, Pavir.1NG565400, Pavir.2NG224700, Pavir.9KG088400, Pavir.7KG235200, Pavir.9NG033600, Pavir.1NG311600, Pavir.2KG315000, Pavir.5KG336600, Pavir.4KG229700, Pavir.1NG086700, Pavir.5KG177800, Pavir.5NG343600, Pavir.6NG235800, Pavir.4NG020400, Pavir.9NG274800, Pavir.8KG262200, Pavir.2KG371600, Pavir.2KG496400, Pavir.8NG166700, Pavir.6KG276400,
Pavir.4NG187100, Pavir.2KG101200, Pavir.2NG554200, Pavir.5NG388500, Pavir.9NG198300, Pavir.6KG039500, Pavir.6NG126700, Pavir.8NG149700, Pavir.9KG412200, Pavir.7KG367000, Pavir.7KG394500, Pavir.2NG399600, Pavir.8NG250200, Pavir.1NG457900, Pavir.9NG026000, Pavir.2NG590900, Pavir.2KG402800, Pavir.3KG067800, Pavir.5KG475400, Pavir.5KG341700, Pavir.5NG016700, Pavir.7KG376200, Pavir.4KG328300, Pavir.2KG330900, Pavir.7NG345700,
Pavir.1KG415500, Pavir.7NG237800, Pavir.3KG213800, Pavir.6KG173400, Pavir.1NG560700, Pavir.J666100, Pavir.5KG447900, Pavir.2KG454500, Pavir.9NG463900, Pavir.1NG259500, Pavir.9NG684500, Pavir.2NG598300, Pavir.5KG315700, Pavir.5KG732900, Pavir.2NG333800, Pavir.8KG020700, Pavir.J458500, Pavir.1NG516600, Pavir.9KG139300, Pavir.3KG524100, Pavir.2KG086900, Pavir.9KG635700, Pavir.3KG111100, Pavir.6NG172700, Pavir.8NG230500,
Pavir.5NG344400, Pavir.5KG107700, Pavir.5NG209900, Pavir.8KG088000, Pavir.5KG162800, Pavir.9NG287400, Pavir.5KG052300, Pavir.2NG200400, Pavir.9NG341100, Pavir.3KG009600, Pavir.2KG064000, Pavir.2NG349900, Pavir.7KG378000, Pavir.9NG254400, Pavir.4KG280900, Pavir.6KG053000, Pavir.5NG164100, Pavir.5NG626600, Pavir.7KG146700, Pavir.9KG631700, Pavir.1KG223100, Pavir.9NG592100, Pavir.8KG384400, Pavir.1NG381500, Pavir.3KG182100,
Pavir.6KG299000, Pavir.9NG240500, Pavir.2NG485700, Pavir.J452500, Pavir.5KG558400, Pavir.2NG514200, Pavir.2NG595000, Pavir.5NG030200, Pavir.5NG612500, Pavir.2NG222000, Pavir.4NG020800, Pavir.1KG039100, Pavir.4NG288700, Pavir.8KG012300, Pavir.9NG761500, Pavir.9NG552900, Pavir.J205900, Pavir.5KG280600, Pavir.5KG216800, Pavir.4NG180100, Pavir.1KG270600, Pavir.4KG253300, Pavir.5KG188000, Pavir.9KG286800, Pavir.3KG346800,
Pavir.1KG395600, Pavir.9KG440400, Pavir.3NG084200, Pavir.1NG332600, Pavir.9NG065500, Pavir.9NG519900, Pavir.5NG020900, Pavir.1NG009600, Pavir.2KG263200, Pavir.9KG470800, Pavir.9NG037700, Pavir.1KG099600, Pavir.5KG112900, Pavir.9NG600100, Pavir.2KG012900, Pavir.9KG316100, Pavir.7NG337900, Pavir.2KG266800, Pavir.4KG156000, Pavir.9KG505600, Pavir.4NG058100, Pavir.9KG635900, Pavir.7KG323900, Pavir.1NG494500, Pavir.5NG051800,
Pavir.9NG181200, Pavir.9KG450000, Pavir.1NG006300, Pavir.2KG067700, Pavir.2NG224800, Pavir.2NG264800, Pavir.9KG161500, Pavir.3NG131600, Pavir.J017000, Pavir.9NG516300, Pavir.5KG494400, Pavir.9KG020600, Pavir.9KG230400, Pavir.9KG242300, Pavir.7NG184300, Pavir.2NG583900, Pavir.3KG207100, Pavir.4KG279200, Pavir.2KG469800, Pavir.J504600, Pavir.7KG412600, Pavir.1KG438200, Pavir.9NG268400, Pavir.5NG404500, Pavir.5NG154100,
Pavir.1NG379200, Pavir.4KG097500, Pavir.J504500, Pavir.5KG366800, Pavir.8KG044600, Pavir.1KG474000, Pavir.1NG047100, Pavir.J132000, Pavir.2NG604200, Pavir.6NG295800, Pavir.7NG226900, Pavir.8NG105900, Pavir.4KG163300, Pavir.9NG656400, Pavir.5KG172300, Pavir.3NG226000, Pavir.6NG176600, Pavir.2KG320900, Pavir.9NG614700, Pavir.2KG394600, Pavir.9KG424400, Pavir.2KG524900, Pavir.2KG579900, Pavir.1KG306500, Pavir.7KG262800,
Pavir.1NG001500, Pavir.9KG592300, Pavir.2KG250100, Pavir.9NG064400, Pavir.1NG475000, Pavir.8KG084600, Pavir.9NG470100, Pavir.2NG606100, Pavir.1NG222900, Pavir.5KG436700, Pavir.6KG054500, Pavir.2KG421800, Pavir.5KG181400, Pavir.J075600, Pavir.5KG537200, Pavir.8NG128600, Pavir.2NG585500, Pavir.6KG253700, Pavir.J603900, Pavir.1NG533000, Pavir.7KG105900, Pavir.4NG329100, Pavir.2NG391800, Pavir.5NG544300, Pavir.2NG485800,
Pavir.6KG400600, Pavir.2NG431800, Pavir.8KG108800, Pavir.8KG091200, Pavir.3NG228700, Pavir.9KG216100, Pavir.3KG105500, Pavir.3KG129000, Pavir.3KG522000, Pavir.1KG469400, Pavir.7NG369500, Pavir.9KG501000, Pavir.9KG061300, Pavir.5KG443400, Pavir.6NG203700, Pavir.3KG462100, Pavir.2KG494500, Pavir.5KG179700, Pavir.9KG413100, Pavir.5NG374500, Pavir.5KG417400, Pavir.9NG084500, Pavir.3NG261800, Pavir.9NG028800, Pavir.1KG026600,
Pavir.7KG168300, Pavir.6NG169900, Pavir.1NG130300, Pavir.3KG339100, Pavir.2KG317000, Pavir.6KG337600, Pavir.8KG034500, Pavir.1KG545000, Pavir.3KG296400, Pavir.1KG537300, Pavir.3KG059800, Pavir.3NG098300, Pavir.7KG354100, Pavir.3NG008300, Pavir.J565300, Pavir.2NG602000, Pavir.2NG352500, Pavir.9KG621800, Pavir.1NG020000, Pavir.2NG620600, Pavir.9KG544200, Pavir.5KG701900, Pavir.7KG254900, Pavir.9KG053000, Pavir.6NG215800,
Pavir.2KG337500, Pavir.9KG159600, Pavir.2KG383300, Pavir.5KG422100, Pavir.4KG173000, Pavir.9NG826900, Pavir.J528800, Pavir.8KG301800, Pavir.5NG147700, Pavir.8NG025700, Pavir.9NG555300, Pavir.J567200, Pavir.5NG601300, Pavir.5KG389600, Pavir.5KG148500, Pavir.4KG366900, Pavir.5NG374800, Pavir.5KG325000, Pavir.6KG043700, Pavir.2NG605300, Pavir.9NG699900, Pavir.7KG049900, Pavir.8NG253000, Pavir.2KG340300, Pavir.1NG413000,
Pavir.8KG373000, Pavir.5KG028600, Pavir.9KG247800, Pavir.9KG478300, Pavir.6NG350000, Pavir.9NG180700, Pavir.2NG450500, Pavir.1NG054900, Pavir.8KG213500, Pavir.9NG730300, Pavir.J624500, Pavir.J581900, Pavir.1KG032100, Pavir.7NG134900, Pavir.9KG281700, Pavir.3KG105800, Pavir.8KG054200, Pavir.9NG269400, Pavir.1KG210900, Pavir.3KG194900, Pavir.7NG108600, Pavir.6KG061300, Pavir.2KG501000, Pavir.3KG077900, Pavir.2NG054800,
Pavir.J267600, Pavir.5KG653800, Pavir.6NG052200, Pavir.9KG057400, Pavir.6NG265700, Pavir.2KG523800, Pavir.9NG628500, Pavir.7KG424500, Pavir.2NG431900, Pavir.9NG637300, Pavir.4KG309800, Pavir.3KG487700, Pavir.5KG723800, Pavir.1KG103700, Pavir.1KG483700, Pavir.9KG551400, Pavir.1NG293000, Pavir.3KG189000, Pavir.J028000, Pavir.3KG120300, Pavir.J736000, Pavir.7NG113400, Pavir.5KG494500, Pavir.2KG380000, Pavir.3KG289300,
Pavir.3KG207900, Pavir.4KG117700, Pavir.7NG016600, Pavir.4KG195500, Pavir.6KG118200, Pavir.8KG082200, Pavir.2NG345000, Pavir.8KG279900, Pavir.4KG287700, Pavir.4KG333300, Pavir.1NG418500, Pavir.5KG548600, Pavir.2NG603500, Pavir.9KG264000, Pavir.J156500, Pavir.9NG026700, Pavir.2KG286800, Pavir.3KG317200, Pavir.8KG275800, Pavir.9KG047900, Pavir.1KG038100, Pavir.2NG500600, Pavir.5KG046200, Pavir.5KG490200, Pavir.6NG165700,
Pavir.9NG159500, Pavir.4NG245900, Pavir.8NG012700, Pavir.1NG523300, Pavir.3NG286700, Pavir.3KG449400, Pavir.9KG359500, Pavir.9NG697100, Pavir.5NG630500, Pavir.1NG276100, Pavir.1NG439700, Pavir.7KG347700, Pavir.4NG039200, Pavir.9NG818600, Pavir.5NG538700, Pavir.2NG161300, Pavir.9NG460600, Pavir.3KG362000, Pavir.5NG645400, Pavir.4NG023300, Pavir.4NG107200, Pavir.9KG562500, Pavir.1KG191000, Pavir.3KG100400, Pavir.9KG246500,
Pavir.5NG071700, Pavir.5KG179800, Pavir.4NG073200, Pavir.9KG112500, Pavir.9NG027100, Pavir.5KG714300, Pavir.3KG422000, Pavir.7KG159800, Pavir.6NG019200, Pavir.9NG519100, Pavir.3KG416000, Pavir.9NG265200, Pavir.6KG132300, Pavir.8KG288000, Pavir.7KG355300, Pavir.4KG385900, Pavir.5NG487400, Pavir.9NG701200, Pavir.6KG339100, Pavir.7KG091000, Pavir.6NG341600, Pavir.5NG579000, Pavir.1KG523700, Pavir.1NG515300, Pavir.8KG336000,
Pavir.7KG373100, Pavir.2NG523300, Pavir.4NG297700, Pavir.5KG590500, Pavir.1NG501500, Pavir.4KG342200, Pavir.7KG374400, Pavir.4KG020800, Pavir.5NG565800, Pavir.6KG257000, Pavir.4KG384700, Pavir.9NG760500, Pavir.J209500, Pavir.J549500, Pavir.2NG567900, Pavir.5NG091300, Pavir.3KG477000, Pavir.7KG265000, Pavir.4NG082400, Pavir.J213600, Pavir.2KG427100, Pavir.9NG699700, Pavir.9KG440100, Pavir.1KG346500, Pavir.9NG701600,
Pavir.5NG537400, Pavir.5KG380400, Pavir.6NG239400, Pavir.7NG029100, Pavir.3KG213900, Pavir.9KG064600, Pavir.5KG581600, Pavir.2NG571200, Pavir.9KG464800, Pavir.7KG408500, Pavir.5KG443100, Pavir.J660800, Pavir.2KG268900, Pavir.5NG605800, Pavir.3KG296300, Pavir.9KG019200, Pavir.7NG041600, Pavir.3NG072700, Pavir.9NG332800, Pavir.9KG125900, Pavir.5NG424000, Pavir.J484900, Pavir.9NG616900, Pavir.6NG326400, Pavir.5KG689400,
Pavir.4NG318600, Pavir.J562800, Pavir.2NG470900, Pavir.7KG395300, Pavir.1NG178300, Pavir.5KG162700, Pavir.7KG379800, Pavir.5KG570700, Pavir.9NG243400, Pavir.3KG535400, Pavir.2NG126100, Pavir.8KG204400, Pavir.9KG359100, Pavir.8KG289100, Pavir.4NG187700, Pavir.9NG295300, Pavir.9KG137700, Pavir.2KG386600, Pavir.5NG322200, Pavir.5KG729300, Pavir.2KG008300, Pavir.3NG084500, Pavir.J400000, Pavir.7NG331200, Pavir.3KG262000,
Pavir.1KG377500, Pavir.5NG488500, Pavir.9NG013800, Pavir.J179900, Pavir.2KG348800, Pavir.9KG359200, Pavir.2NG540000, Pavir.5NG554500, Pavir.J586000, Pavir.2KG072900, Pavir.J150300, Pavir.6KG306000, Pavir.6KG031800, Pavir.2NG389700, Pavir.J426000, Pavir.3KG256500, Pavir.9KG233600, Pavir.5KG336800, Pavir.7NG312300, Pavir.6NG334900, Pavir.2NG298100, Pavir.5KG648600, Pavir.6KG163400, Pavir.3KG056600, Pavir.5KG385900,
Pavir.J548300, Pavir.4NG035700, Pavir.1KG536800, Pavir.9NG657900, Pavir.9NG582900, Pavir.9KG566900, Pavir.7KG349200, Pavir.7NG397000, Pavir.8KG039000, Pavir.J086300, Pavir.5NG445000, Pavir.7NG253000, Pavir.1KG558700, Pavir.1NG014000, Pavir.2NG190600, Pavir.J373900, Pavir.J774900, Pavir.1NG128200, Pavir.6KG019500, Pavir.9KG390200, Pavir.1NG386700, Pavir.1NG007700, Pavir.9NG681100, Pavir.9KG083800, Pavir.6KG236300,
Pavir.5KG694000, Pavir.5KG224600, Pavir.9KG603200, Pavir.6NG238300, Pavir.1KG474400, Pavir.5KG722600, Pavir.4KG307300, Pavir.5KG629700, Pavir.3NG202800, Pavir.J609800, Pavir.3KG048600, Pavir.6NG114700, Pavir.6KG119300, Pavir.5NG191600, Pavir.5KG712800, Pavir.5NG053400, Pavir.1NG404800, Pavir.4KG364200, Pavir.2NG093100, Pavir.J042800, Pavir.5NG204800, Pavir.4NG340800, Pavir.1NG520100, Pavir.7KG122600, Pavir.7NG053600,
Pavir.6NG070200, Pavir.9KG635600, Pavir.J197200, Pavir.9NG154900, Pavir.6KG259700, Pavir.1NG418300, Pavir.7NG328700, Pavir.5NG644300, Pavir.2NG578200, Pavir.5KG459200, Pavir.1KG176100, Pavir.4NG018800, Pavir.5KG553200, Pavir.3KG079800, Pavir.4NG203800, Pavir.2KG448200, Pavir.6KG333300, Pavir.5NG391500, Pavir.9NG470200, Pavir.5KG647900, Pavir.5KG623200, Pavir.5KG154100, Pavir.1NG048000, Pavir.3KG337200, Pavir.6KG273300,
Pavir.3KG053200, Pavir.1NG476100, Pavir.5KG547500, Pavir.2KG420300, Pavir.2NG550600, Pavir.9NG200700, Pavir.9KG434600, Pavir.2KG356900, Pavir.9KG130700, Pavir.1KG412200, Pavir.9KG550000, Pavir.5KG154000, Pavir.4KG179200, Pavir.9NG283200, Pavir.5NG623900, Pavir.J353500, Pavir.J619900, Pavir.2KG040800, Pavir.2KG381500, Pavir.9KG359300, Pavir.5NG034100, Pavir.9KG264200, Pavir.1KG244400, Pavir.5NG596900, Pavir.8KG395600,
Pavir.9NG616800, Pavir.6NG159000, Pavir.6KG232800, Pavir.J557600, Pavir.1KG050300, Pavir.6NG283900, Pavir.5NG277500, Pavir.4NG196400, Pavir.3NG276400, Pavir.1NG240100, Pavir.2KG523900, Pavir.5KG666600, Pavir.6KG367400, Pavir.2NG119600, Pavir.4KG003000, Pavir.9NG185300, Pavir.J379200, Pavir.4KG241700, Pavir.9KG497700, Pavir.4NG328700, Pavir.4NG254400, Pavir.7NG269000, Pavir.3KG103900, Pavir.J687500, Pavir.2NG295100,
Pavir.3KG568800, Pavir.1NG361000, Pavir.7NG113500, Pavir.J372700, Pavir.4NG110100, Pavir.9KG529600, Pavir.7NG102700, Pavir.J426800, Pavir.4NG293800, Pavir.2NG567800, Pavir.9NG564700, Pavir.6NG105500, Pavir.6KG306100, Pavir.5NG246300, Pavir.1NG271300, Pavir.4NG273900, Pavir.2NG348200, Pavir.4NG332000, Pavir.6NG223300, Pavir.3KG435500, Pavir.4KG253900, Pavir.5NG103300, Pavir.3KG309400, Pavir.3NG111200, Pavir.9KG200600,
Pavir.3NG309600, Pavir.2KG530600, Pavir.4NG287800, Pavir.3KG290700, Pavir.5KG356700, Pavir.5KG696200, Pavir.5KG048700, Pavir.8NG117400, Pavir.9KG062500, Pavir.5KG047400, Pavir.3NG023200, Pavir.J504400, Pavir.2NG428500, Pavir.2KG512000, Pavir.4NG087100, Pavir.4NG225500, Pavir.3KG104300, Pavir.6NG322200, Pavir.7KG157400, Pavir.5NG571600, Pavir.5KG097900, Pavir.5NG214600, Pavir.4KG079300, Pavir.1NG390800, Pavir.5KG178100,
Pavir.6KG002500, Pavir.5KG709400, Pavir.2NG552800, Pavir.2KG340200, Pavir.5KG031600, Pavir.4KG192600, Pavir.8NG009700, Pavir.1KG178300, Pavir.4KG001500, Pavir.9KG109300, Pavir.1NG554400, Pavir.2KG415800, Pavir.5NG247400, Pavir.5NG633500, Pavir.2KG215400, Pavir.3KG275500, Pavir.5NG424900, Pavir.4KG404500, Pavir.J456300, Pavir.9NG688400, Pavir.4NG248300, Pavir.6NG129500, Pavir.5KG559300, Pavir.5NG199100, Pavir.2KG376400,
Pavir.1NG374300, Pavir.5KG627500, Pavir.3KG114500, Pavir.5NG571500, Pavir.9NG540700, Pavir.3KG006000, Pavir.5KG699600, Pavir.1NG371100, Pavir.7NG214000, Pavir.4NG241200, Pavir.9NG110700, Pavir.J542500, Pavir.2NG554000, Pavir.7NG357000, Pavir.5NG574900, Pavir.5KG089600, Pavir.5NG576600, Pavir.2KG152400, Pavir.5KG711800, Pavir.2NG076300, Pavir.5KG433600, Pavir.4NG325500, Pavir.2KG155700, Pavir.5KG213400, Pavir.2NG116700,
Pavir.9NG629800, Pavir.5NG413400, Pavir.5KG302400, Pavir.6KG383100, Pavir.7NG193100, Pavir.5KG371400, Pavir.2NG026900, Pavir.5KG128900, Pavir.2NG627300, Pavir.5NG417700, Pavir.2KG246200, Pavir.3NG153300, Pavir.5NG153400, Pavir.9KG181300, Pavir.3NG083000, Pavir.1KG122400, Pavir.6NG161600, Pavir.9KG344900, Pavir.6NG310500, Pavir.6KG347900, Pavir.3NG284600, Pavir.5KG358300, Pavir.7KG082000, Pavir.9KG134700, Pavir.J268100,
Pavir.8KG207200, Pavir.7KG231200, Pavir.J186300, Pavir.3KG383800, Pavir.1KG364400, Pavir.3KG367400, Pavir.8KG311500, Pavir.8NG217600, Pavir.3NG006500, Pavir.9NG113300, Pavir.6NG048900, Pavir.5NG331500, Pavir.3KG506300, Pavir.5KG218900, Pavir.9NG130400, Pavir.J563100, Pavir.2NG349800, Pavir.J279500, Pavir.3KG448400, Pavir.9KG164400, Pavir.6NG036100, Pavir.5NG295100, Pavir.7KG392900, Pavir.5NG072700, Pavir.8KG193100,
Pavir.3NG187000, Pavir.9NG167700, Pavir.J562400, Pavir.9KG584300, Pavir.1KG416100, Pavir.4KG253200, Pavir.4KG248300, Pavir.4KG057400, Pavir.1NG261600, Pavir.1NG350200, Pavir.6KG026700, Pavir.6KG204400, Pavir.9KG061100, Pavir.J583200, Pavir.5NG457500, Pavir.9NG690400, Pavir.1NG534300, Pavir.J425200, Pavir.6KG205600, Pavir.9NG567200, Pavir.7KG333500, Pavir.6NG138400, Pavir.6NG215700, Pavir.5KG153100, Pavir.3KG493200,
Pavir.9NG072000, Pavir.9KG234100, Pavir.1NG497900, Pavir.9NG743700, Pavir.9NG803900, Pavir.9NG377300, Pavir.9NG641500, Pavir.5KG321300, Pavir.9KG287700, Pavir.6KG341800, Pavir.9KG237000, Pavir.9KG519100, Pavir.2NG619700, Pavir.7KG235300, Pavir.4KG207900, Pavir.1KG151200, Pavir.8NG016600, Pavir.7NG081300, Pavir.2NG239200, Pavir.5NG285000, Pavir.5KG629900, Pavir.3KG436400, Pavir.J600500, Pavir.6NG249400, Pavir.3KG324100,
Pavir.3NG026800, Pavir.6KG404000, Pavir.5NG484700, Pavir.9NG535600, Pavir.1NG408300, Pavir.2NG593100, Pavir.4KG087200, Pavir.6KG250200, Pavir.9NG843700, Pavir.2KG415900, Pavir.J732900, Pavir.4KG300000, Pavir.9KG571200, Pavir.9NG423000, Pavir.4NG325000, Pavir.5KG633300, Pavir.5KG125100, Pavir.3NG328800, Pavir.7NG129700, Pavir.1KG353100, Pavir.4NG106200, Pavir.1NG476300, Pavir.1KG503600, Pavir.1NG456000, Pavir.7KG059000,
Pavir.2KG169800, Pavir.1KG240100, Pavir.J546300, Pavir.7NG079100, Pavir.2NG005100, Pavir.5KG065500, Pavir.3KG434600, Pavir.5NG616800, Pavir.5NG396800, Pavir.2NG167400, Pavir.6NG138100, Pavir.5NG571000, Pavir.5NG361900, Pavir.1KG391800, Pavir.3NG197200, Pavir.J052200, Pavir.1KG254300, Pavir.2NG037000, Pavir.4NG212300, Pavir.1KG411400, Pavir.6NG102800, Pavir.1KG538200, Pavir.7NG194600, Pavir.1NG382200, Pavir.4KG178100,
Pavir.5NG608800, Pavir.5NG551200, Pavir.5KG014200, Pavir.3KG117000, Pavir.5KG724500, Pavir.7KG393500, Pavir.3KG215300, Pavir.2NG493200, Pavir.2KG068500, Pavir.1NG128000, Pavir.2KG405300, Pavir.3KG322900, Pavir.4KG308300, Pavir.5KG394000, Pavir.9KG595500, Pavir.1KG234700, Pavir.3KG163900, Pavir.5KG095900, Pavir.6NG046700, Pavir.3KG343200, Pavir.1KG449500, Pavir.9NG753000, Pavir.6NG340200, Pavir.9NG117600, Pavir.3KG001700,
Pavir.3KG405900, Pavir.2KG446200, Pavir.9NG220500, Pavir.J277700, Pavir.3NG146100, Pavir.9NG196000, Pavir.9NG044300, Pavir.2NG176600, Pavir.5NG329800, Pavir.3KG324000, Pavir.2NG556100, Pavir.8NG019100, Pavir.5KG489800, Pavir.4NG228400, Pavir.9KG527700, Pavir.9NG042000, Pavir.9NG222700, Pavir.9KG468700, Pavir.9NG774100, Pavir.2KG364500, Pavir.2NG204800, Pavir.9KG084600, Pavir.8KG384300, Pavir.1NG004000, Pavir.4NG116800,
Pavir.8NG016400, Pavir.2NG284000, Pavir.J467800, Pavir.7KG307300, Pavir.9NG014300, Pavir.9NG095500, Pavir.9NG820700, Pavir.5KG506700, Pavir.5NG358800, Pavir.6KG065700, Pavir.7NG205000, Pavir.3KG097500, Pavir.9NG596400, Pavir.5KG060800, Pavir.2NG451900, Pavir.2NG126700, Pavir.7KG274200, Pavir.9NG405400, Pavir.5KG763000, Pavir.9KG196800, Pavir.9NG797900, Pavir.5NG390600, Pavir.5NG623100, Pavir.3NG074300, Pavir.5KG155600,
Pavir.3NG142000, Pavir.4KG117600, Pavir.1NG558200, Pavir.9NG577200, Pavir.6KG322700, Pavir.7KG408600, Pavir.8NG239800, Pavir.9NG681500, Pavir.7KG429900, Pavir.4NG090400, Pavir.7NG251900, Pavir.9KG450100, Pavir.2NG446500, Pavir.2KG431700, Pavir.6NG218300, Pavir.J617000, Pavir.5KG438800, Pavir.7NG336300, Pavir.9NG270200, Pavir.3KG551900, Pavir.5KG628600, Pavir.3KG157000, Pavir.9NG214100, Pavir.6KG052200, Pavir.6NG307600,
Pavir.5NG610200, Pavir.5NG574100, Pavir.J266800, Pavir.6NG223700, Pavir.6NG140700, Pavir.7NG143500, Pavir.4NG275300, Pavir.2NG178500, Pavir.9NG011700, Pavir.3NG046600, Pavir.7KG037200, Pavir.4NG212200, Pavir.1NG311400, Pavir.J559100, Pavir.5NG057600, Pavir.8NG317200, Pavir.6KG336100, Pavir.9KG182400, Pavir.7KG405500, Pavir.1NG282400, Pavir.9NG664600, Pavir.3KG172300, Pavir.2NG463400, Pavir.3NG059300, Pavir.4NG245400,
Pavir.2NG582700, Pavir.5NG555400, Pavir.9KG044700, Pavir.3NG246400, Pavir.2KG362700, Pavir.9KG349100, Pavir.6KG224600, Pavir.2NG494900, Pavir.5NG500200, Pavir.5NG414700, Pavir.5NG502600, Pavir.5NG154800, Pavir.5KG187600, Pavir.2KG114700, Pavir.6NG046400, Pavir.6NG052800, Pavir.2NG632200, Pavir.8NG315500, Pavir.3NG136700, Pavir.4NG290700, Pavir.6KG137400, Pavir.6NG339200, Pavir.9KG492300, Pavir.5KG168300, Pavir.3NG316700,
Pavir.5KG013600, Pavir.7KG425100, Pavir.1NG396000, Pavir.J221800, Pavir.5KG718600, Pavir.7NG168200, Pavir.3KG514500, Pavir.9NG687500, Pavir.3KG066000, Pavir.9KG158000, Pavir.1KG227500, Pavir.1KG495700, Pavir.7NG343200, Pavir.9NG736700, Pavir.5KG463300, Pavir.9KG565800, Pavir.J051200, Pavir.5KG062700, Pavir.9NG329000, Pavir.7KG124100, Pavir.9NG818500, Pavir.1NG326800, Pavir.3NG122200, Pavir.8KG180500, Pavir.6KG378400,
Pavir.J692800, Pavir.7NG342700, Pavir.1NG317200, Pavir.9NG521100, Pavir.8KG025300, Pavir.4NG212400, Pavir.4KG317300, Pavir.5NG449800, Pavir.5NG049300, Pavir.9KG425300, Pavir.4KG222200, Pavir.9NG772200, Pavir.5KG096000, Pavir.3KG311500, Pavir.2KG241400, Pavir.3NG046100, Pavir.2NG543100, Pavir.3NG244400, Pavir.2KG505300, Pavir.4NG281500, Pavir.1NG425300, Pavir.1KG220400, Pavir.2NG164600, Pavir.6KG136000, Pavir.7NG189100,
Pavir.6NG036600, Pavir.5KG629200, Pavir.9KG622000, Pavir.9NG708100, Pavir.6NG264800, Pavir.1NG060000, Pavir.2KG308300, Pavir.4KG328000, Pavir.1KG486700, Pavir.2KG434100, Pavir.9NG171700, Pavir.2KG061200, Pavir.J496200, Pavir.4KG138900, Pavir.1KG411100, Pavir.4KG084600, Pavir.2KG306300, Pavir.7NG150900, Pavir.2NG482500, Pavir.5NG013200, Pavir.7KG413600, Pavir.2KG265900, Pavir.9NG136100, Pavir.2NG571500, Pavir.8KG284300,
Pavir.5NG391100, Pavir.3KG136400, Pavir.J187700, Pavir.1NG433400, Pavir.7NG229900, Pavir.9NG736400, Pavir.6KG248300, Pavir.J619400, Pavir.6NG024600, Pavir.9NG062200, Pavir.9NG194300, Pavir.9KG019100, Pavir.9KG566100, Pavir.J055900, Pavir.7KG380200, Pavir.7KG281100, Pavir.5KG699800, Pavir.5KG129600, Pavir.5NG376800, Pavir.4NG037900, Pavir.1KG182500, Pavir.5NG210500, Pavir.4KG036900, Pavir.7NG335400, Pavir.8NG043700,
Pavir.7KG278500, Pavir.5NG227200, Pavir.3KG398000, Pavir.J027500, Pavir.2NG352700, Pavir.1NG116300, Pavir.1NG080500, Pavir.2NG237700, Pavir.9KG345000, Pavir.5NG311600, Pavir.1NG080200, Pavir.1KG418400, Pavir.4NG291300, Pavir.4KG375100, Pavir.5KG061900, Pavir.9NG311100, Pavir.7NG144200, Pavir.4NG111900, Pavir.8NG041800, Pavir.3NG233300, Pavir.2NG081400, Pavir.5KG026200, Pavir.J280900, Pavir.2NG264700, Pavir.3KG577300,
Pavir.5KG280300, Pavir.5NG359300, Pavir.2KG460600, Pavir.2NG270900, Pavir.7NG384100, Pavir.1KG177500, Pavir.3KG275600, Pavir.4NG263200, Pavir.3KG190400, Pavir.7KG266300, Pavir.6KG363200, Pavir.9NG613300, Pavir.5KG673400, Pavir.3NG220900, Pavir.4KG375500, Pavir.5KG096300, Pavir.7NG223700, Pavir.7KG097200, Pavir.2NG391500, Pavir.6KG261500, Pavir.7NG040700, Pavir.2NG478000, Pavir.6KG191400, Pavir.1KG507900, Pavir.5KG722100,
Pavir.1NG093800, Pavir.1KG122600, Pavir.1KG432800, Pavir.7NG150200, Pavir.2NG648500, Pavir.1NG123000, Pavir.5NG083900, Pavir.J220300, Pavir.3KG514800, Pavir.9KG275200, Pavir.8KG210900, Pavir.2KG539800, Pavir.2KG494400, Pavir.4KG113600, Pavir.1NG324900, Pavir.5NG198800, Pavir.5NG123000, Pavir.2NG477600, Pavir.5NG639200, Pavir.3KG320500, Pavir.J417000, Pavir.6NG177100, Pavir.5NG127800, Pavir.9KG187600, Pavir.2NG391700,
Pavir.5NG208200, Pavir.9NG028200, Pavir.1NG225500, Pavir.3KG330400, Pavir.9NG364400, Pavir.3KG297500, Pavir.4KG364600, Pavir.5NG110500, Pavir.9NG303700, Pavir.J202100, Pavir.9KG473600, Pavir.5KG471200, Pavir.8KG177900, Pavir.6KG182300, Pavir.4NG132100, Pavir.5KG015700, Pavir.5KG603100, Pavir.8KG177300, Pavir.9KG325400, Pavir.4KG387700, Pavir.5KG491100, Pavir.2KG272300, Pavir.2KG530200, Pavir.9KG469700, Pavir.9KG122500,
Pavir.1KG093600, Pavir.9NG042900, Pavir.3NG225900, Pavir.9KG360400, Pavir.9KG643500, Pavir.5NG528400, Pavir.9KG469300, Pavir.9NG358300, Pavir.5NG264200, Pavir.5NG490000, Pavir.5KG596500, Pavir.3KG289200, Pavir.2KG441800, Pavir.1KG412700, Pavir.9KG205700, Pavir.8KG212600, Pavir.5NG339200, Pavir.5NG239100, Pavir.9KG579500, Pavir.3KG274800, Pavir.9KG405800, Pavir.3KG468900, Pavir.9NG281100, Pavir.2NG101700, Pavir.8KG188100,
Pavir.J207700, Pavir.8NG117500, Pavir.J381800, Pavir.5NG379800, Pavir.5NG394800, Pavir.1NG073400, Pavir.5KG229500, Pavir.4NG086200, Pavir.5KG356800, Pavir.J683700, Pavir.9KG649100, Pavir.1KG515600, Pavir.2NG430400, Pavir.5KG080600, Pavir.1KG002800, Pavir.3KG401700, Pavir.3KG525200, Pavir.5KG160600, Pavir.4KG020200, Pavir.5NG286100, Pavir.7KG274900, Pavir.1KG408900, Pavir.J407200, Pavir.J787000, Pavir.5KG175500,
Pavir.8KG116000, Pavir.5KG315800, Pavir.7KG379900, Pavir.J716700, Pavir.8NG354000, Pavir.3KG181000, Pavir.9KG438700, Pavir.3NG282700, Pavir.1KG078700, Pavir.7KG083700, Pavir.2NG033400, Pavir.9NG469100, Pavir.3KG120100, Pavir.9NG287700, Pavir.2KG063300, Pavir.1NG270400, Pavir.J362100, Pavir.7NG193700, Pavir.3NG273700, Pavir.5KG702000, Pavir.8NG032100, Pavir.6KG250700, Pavir.7NG363300, Pavir.1NG509500, Pavir.2NG262900,
Pavir.5KG652500, Pavir.1KG009000, Pavir.J756600, Pavir.4KG362300, Pavir.7NG381800, Pavir.8KG395800, Pavir.2NG455100, Pavir.5KG315500, Pavir.4KG154100, Pavir.4KG385600, Pavir.1KG411800, Pavir.4KG405500, Pavir.5NG555100, Pavir.5KG147200, Pavir.5NG171600, Pavir.2NG513600, Pavir.1KG229400, Pavir.3KG347900, Pavir.3KG543400, Pavir.3KG448300, Pavir.3KG110200, Pavir.1KG252900, Pavir.9NG158600, Pavir.6KG007800, Pavir.9KG409700,
Pavir.1NG035500, Pavir.4NG184000, Pavir.9NG078500, Pavir.9KG623700, Pavir.9KG337300, Pavir.9KG486200, Pavir.6KG087000, Pavir.9KG036000, Pavir.7KG157500, Pavir.1KG513900, Pavir.5NG157200, Pavir.7KG284100, Pavir.5KG442000, Pavir.3KG145400, Pavir.6KG287400, Pavir.1KG004000, Pavir.9KG055400, Pavir.1NG491700, Pavir.2NG419900, Pavir.1KG552200, Pavir.9NG543100, Pavir.2NG410300, Pavir.4NG268500, Pavir.9KG585900, Pavir.2KG404800,
Pavir.5NG465200, Pavir.1NG446600, Pavir.8NG032900, Pavir.1KG549500, Pavir.4KG246400, Pavir.7KG161100, Pavir.9KG038400, Pavir.9NG413300, Pavir.5NG564700, Pavir.1KG523800, Pavir.3KG543000, Pavir.7NG120500, Pavir.8KG302800, Pavir.8KG350600, Pavir.4NG202200, Pavir.5KG202000, Pavir.9NG376700, Pavir.3NG289100, Pavir.7KG345700, Pavir.5KG248200, Pavir.5NG102700, Pavir.7KG029600, Pavir.6KG094000, Pavir.7KG162400, Pavir.9KG235400,
Pavir.1NG430800, Pavir.6KG012100, Pavir.4NG209400, Pavir.5KG055200, Pavir.1KG200400, Pavir.8KG067000, Pavir.4NG104100, Pavir.4KG386800, Pavir.J168000, Pavir.2KG271000, Pavir.5NG051600, Pavir.2NG270600, Pavir.2NG289800, Pavir.5KG460000, Pavir.2KG526200, Pavir.2KG391800, Pavir.2NG459600, Pavir.9KG026800, Pavir.9NG307300, Pavir.7NG199300, Pavir.6NG271600, Pavir.3KG431700, Pavir.9NG663500, Pavir.5KG272800, Pavir.1NG422500,
Pavir.7KG204800, Pavir.5KG750400, Pavir.7KG072400, Pavir.5KG671000, Pavir.5NG404300, Pavir.9NG078700, Pavir.3KG413500, Pavir.9KG462400, Pavir.2NG468000, Pavir.3KG211700, Pavir.9NG272100, Pavir.9KG427200, Pavir.J635100, Pavir.4KG195900, Pavir.9NG230100, Pavir.8KG292000, Pavir.7NG308500, Pavir.5NG605000, Pavir.1NG131600, Pavir.9NG323400, Pavir.2NG039000, Pavir.J073700, Pavir.5NG045900, Pavir.7NG339100, Pavir.3KG493500,
Pavir.5KG286500, Pavir.6NG365000, Pavir.2KG576700, Pavir.4KG271300, Pavir.3NG271400, Pavir.1KG397000, Pavir.1NG064800, Pavir.4NG135500, Pavir.9NG631000, Pavir.J585900, Pavir.5NG260900, Pavir.6NG161800, Pavir.1KG493800, Pavir.2KG422300, Pavir.2KG115000, Pavir.9NG778200, Pavir.5NG395500, Pavir.9KG537800, Pavir.5KG069500, Pavir.7KG311700, Pavir.4KG385400, Pavir.3KG571700, Pavir.1KG481700, Pavir.6NG030800, Pavir.3KG225100,
Pavir.5NG084900, Pavir.6NG280100, Pavir.3KG065100, Pavir.9NG827500, Pavir.2KG011800, Pavir.J755700, Pavir.5NG318900, Pavir.3NG093000, Pavir.1KG445800, Pavir.2KG051300, Pavir.5KG500100, Pavir.1NG180100, Pavir.3KG442900, Pavir.5KG619400, Pavir.5NG470400, Pavir.1KG402000, Pavir.2KG456200, Pavir.5KG525000, Pavir.9KG414300, Pavir.6NG180600, Pavir.7NG274000, Pavir.J229800, Pavir.9NG233100, Pavir.9NG212000, Pavir.4NG331300,
Pavir.6NG281000, Pavir.5KG542200, Pavir.4NG171700, Pavir.5KG164000, Pavir.1KG433900, Pavir.5NG460100, Pavir.7KG264800, Pavir.1NG027200, Pavir.5NG039700, Pavir.J140700, Pavir.9NG432200, Pavir.J616600, Pavir.1NG276700, Pavir.2NG392500, Pavir.9NG396500, Pavir.7NG206400, Pavir.2NG591100, Pavir.J613600, Pavir.9NG518300, Pavir.4NG146700, Pavir.1KG176000, Pavir.5NG116400, Pavir.4NG169400, Pavir.J531100, Pavir.3KG434400,
Pavir.J078600, Pavir.5KG422600, Pavir.J603600, Pavir.6KG258700, Pavir.9KG494900, Pavir.6NG274700, Pavir.1KG090300, Pavir.1NG236500, Pavir.5NG018800, Pavir.9KG537000, Pavir.2NG446000, Pavir.4KG316400, Pavir.5NG609500, Pavir.2NG332100, Pavir.5NG296800, Pavir.2NG218600, Pavir.9NG228700, Pavir.2KG511600, Pavir.8NG256500, Pavir.J755800, Pavir.9KG079600, Pavir.9KG296400, Pavir.1NG289900, Pavir.7KG367700, Pavir.5NG630700,
Pavir.9NG629300, Pavir.6NG269500, Pavir.8NG125900, Pavir.9KG509000, Pavir.6KG059100, Pavir.2KG521300, Pavir.1KG284600, Pavir.J505800, Pavir.1KG557300, Pavir.3KG066100, Pavir.9KG643900, Pavir.9KG134200, Pavir.9NG562100, Pavir.7KG365200, Pavir.5KG556400, Pavir.J583600, Pavir.2KG456300, Pavir.5NG463600, Pavir.8NG003000, Pavir.4NG097800, Pavir.1NG424700, Pavir.J424500, Pavir.9NG213200, Pavir.9NG711000, Pavir.6KG111200,
Pavir.5NG597200, Pavir.2NG441500, Pavir.9KG644500, Pavir.7NG284700, Pavir.3KG344400, Pavir.1NG537800, Pavir.9KG317200, Pavir.5NG150300, Pavir.2KG085700, Pavir.1NG413400, Pavir.7NG336700, Pavir.1NG095300, Pavir.2KG227300, Pavir.5NG284800, Pavir.5NG212900, Pavir.1NG497500, Pavir.5KG006700, Pavir.J070700, Pavir.2NG573900, Pavir.1NG495200, Pavir.3KG309700, Pavir.9NG064600, Pavir.3NG017400, Pavir.7KG288300, Pavir.J670500,
Pavir.7KG323200, Pavir.8NG075900, Pavir.5KG273000, Pavir.6KG223900, Pavir.3KG090900, Pavir.5KG777300, Pavir.2NG065800, Pavir.J180100, Pavir.2NG199400, Pavir.J683400, Pavir.9NG854600, Pavir.7NG426500, Pavir.5KG030800, Pavir.9NG155700, Pavir.9NG326600, Pavir.3KG074900, Pavir.5NG609900, Pavir.1NG323400, Pavir.5KG222100, Pavir.8NG100200, Pavir.6NG249500, Pavir.2NG276800, Pavir.5NG578800, Pavir.5KG538200, Pavir.9KG186800,
Pavir.1KG455500, Pavir.8NG207000, Pavir.J231000, Pavir.9KG003600, Pavir.9NG622200, Pavir.4KG389000, Pavir.4NG240900, Pavir.1NG388500, Pavir.7NG362500, Pavir.5NG106300, Pavir.7NG404500, Pavir.2KG506500, Pavir.8NG060400, Pavir.2KG269700, Pavir.5KG013500, Pavir.5NG182600, Pavir.9NG321600, Pavir.2KG515700, Pavir.9NG209700, Pavir.9NG147000, Pavir.J550300, Pavir.J131100, Pavir.1KG119800, Pavir.9KG407000, Pavir.9NG299300,
Pavir.3NG185500, Pavir.3KG253500, Pavir.4NG121900, Pavir.5KG769000, Pavir.6KG342400, Pavir.3KG042500, Pavir.1NG356400, Pavir.3NG233100, Pavir.9KG187800, Pavir.3NG284800, Pavir.3KG253600, Pavir.9NG244700, Pavir.2NG026500, Pavir.7KG181400, Pavir.J248900, Pavir.5KG252100, Pavir.3KG271100, Pavir.6KG335600, Pavir.3KG476400, Pavir.9KG457400, Pavir.4NG256800, Pavir.5KG558300, Pavir.2KG525800, Pavir.1KG032400, Pavir.4NG254300,
Pavir.2NG613400, Pavir.9KG446900, Pavir.9NG077100, Pavir.J266400, Pavir.7KG261300, Pavir.9NG056100, Pavir.1KG541300, Pavir.2KG143700, Pavir.8NG097300, Pavir.J539000, Pavir.2NG210500, Pavir.4KG248100, Pavir.2KG100100, Pavir.9NG349000, Pavir.9KG507000, Pavir.5NG421000, Pavir.9KG121800, Pavir.6NG137800, Pavir.5KG645000, Pavir.6KG044000, Pavir.5KG001800, Pavir.7NG374200, Pavir.8KG336100, Pavir.5NG469700, Pavir.9NG516000,
Pavir.9NG660000, Pavir.9NG448700, Pavir.J403400, Pavir.3NG255100, Pavir.2NG306400, Pavir.7KG087500, Pavir.4NG039500, Pavir.1KG081100, Pavir.5NG634000, Pavir.3KG149000, Pavir.9NG408300, Pavir.2NG070900, Pavir.9NG156900, Pavir.9KG426900, Pavir.6KG299600, Pavir.5KG226900, Pavir.3KG249300, Pavir.7NG107700, Pavir.6KG193800, Pavir.7NG272800, Pavir.7NG284900, Pavir.1NG133200, Pavir.5KG722400, Pavir.9NG199900, Pavir.9NG215100
